MapMan bin: RNA processing > pre-mRNA splicing > spliceosome-associated non-snRNP MOS4-associated complex (MAC) > core components
Species: Punica granatum
Database: MapMan bin assignment (PLAZA 5.0)
Identifier: 16.2.5.1
Parent bin: RNA processing > pre-mRNA splicing > spliceosome-associated non-snRNP MOS4-associated complex (MAC)
Child terms with annotated genes: RNA processing > pre-mRNA splicing > spliceosome-associated non-snRNP MOS4-associated complex (MAC) > core components > component MOS4 (1); RNA processing > pre-mRNA splicing > spliceosome-associated non-snRNP MOS4-associated complex (MAC) > core components > component CDC5/MAC1 (1); RNA processing > pre-mRNA splicing > spliceosome-associated non-snRNP MOS4-associated complex (MAC) > core components > component PRL1/MAC2 (1); RNA processing > pre-mRNA splicing > spliceosome-associated non-snRNP MOS4-associated complex (MAC) > core components > component MAC3 (1)

RNA processing > pre-mRNA splicing > spliceosome-associated non-snRNP MOS4-associated complex (MAC) > core components > component MOS4 (1):
PGR083G0394

RNA processing > pre-mRNA splicing > spliceosome-associated non-snRNP MOS4-associated complex (MAC) > core components > component CDC5/MAC1 (1):
- PGR031G3359

RNA processing > pre-mRNA splicing > spliceosome-associated non-snRNP MOS4-associated complex (MAC) > core components > component PRL1/MAC2 (1):
PGR004G2696

RNA processing > pre-mRNA splicing > spliceosome-associated non-snRNP MOS4-associated complex (MAC) > core components > component MAC3 (1):
PGR004G0877
